MapMan bin: Cellular respiration > tricarboxylic acid cycle > succinate dehydrogenase complex > assembly
Species: Malus domestica
Database: MapMan bin assignment (PLAZA 5.0)
Identifier: 2.3.6.2
Parent bin: Cellular respiration > tricarboxylic acid cycle > succinate dehydrogenase complex
Child terms with annotated genes: Cellular respiration > tricarboxylic acid cycle > succinate dehydrogenase complex > assembly > flavinylation factor (SDHAF2) (2)

Cellular respiration > tricarboxylic acid cycle > succinate dehydrogenase complex > assembly > flavinylation factor (SDHAF2) (2):
- MD06G1128800
- MD14G1145800
